L-valine degradation in Aliiruegeria lutimaris

Class: Amino-acid degradation. Proteins placed by automatic annotation (unreviewed entries).

Member: 3-hydroxyisobutyrate dehydrogenase (EC 1.1.1.31). Genes: SAMN04488026_100410 (A0A1G8LBT2)
  3-hydroxy-2-methylpropanoate + NAD(+) = 2-methyl-3-oxopropanoate + NADH + H(+) [RHEA:17681]
